UDP-alpha-D-glucuronate biosynthesis in Sterolibacterium denitrificans

Class: Nucleotide-sugar biosynthesis. Proteins placed by automatic annotation (unreviewed entries).

Sub-pathway: UDP-alpha-D-glucuronate from UDP-alpha-D-glucose
Step 1 of 1: UDP-glucose 6-dehydrogenase (EC 1.1.1.22). Genes: ugd (SDENCHOL_10718, A0A7Z7HPJ7)
  UDP-alpha-D-glucose + 2 NAD(+) + H2O = UDP-alpha-D-glucuronate + 2 NADH + 3 H(+) [RHEA:23596]
